# Chromatin organisation > nucleosome remodeling > SWI/SNF chromatin remodeling complexes > core modules > component SWP73

Organism: Cenchrus purpureus
Source: MapMan bin assignment (PLAZA 5.0)

Genes assigned to this bin (4):
GWHGAORA023294, GWHGAORA061403, GWHGAORA024877, GWHGAORA060315

Identifier: 12.4.1.1.3
Parent bin: Chromatin organisation > nucleosome remodeling > SWI/SNF chromatin remodeling complexes > core modules
